Organism: Mus musculus (translated from human by orthology)

Regulation collected from pathway and interaction resources:
- Rag1 (V(D)J recombination-activating protein 1) inhibits [this gene product] [BioGRID, HINT, HPRD, Wang; PMID 14670978, 9036966, 25745109, 12861017]
- Prkdc (DNA-dependent protein kinase catalytic subunit) acts on [this gene product] [PhosphoSite, iPTMnet; PMID 17562296]
- Signalling regulators without a cited paper, each activates [this gene product]: Lef1, Myb, Pax5 [Wang]
- Pax5 (Paired box protein Pax-5) induces transcription of [this gene product] [ExTRI, GOA, NTNU.Curated, Pavlidis2021, TRRUST, DoRothEA confidence D; PMID 10435576, 11074256, 11094072, 11781241, 12044781, 12244173]
- Myb induces transcription of [this gene product] [ExTRI, GOA, NTNU.Curated, Pavlidis2021, RegNetwork, TRED, TRRUST, DoRothEA confidence A; PMID 11094072, 11781241, 12044781, 12244173]
- Foxo1 (Forkhead box protein O1) induces transcription of [this gene product] [GEREDB, Pavlidis2021; PMID 18469817, 21655267]
- Tcf3 induces transcription of [this gene product] [ExTRI, Pavlidis2021; PMID 12415115, 21655267]
- E2f4 (Transcription factor E2F4) regulates transcription of [this gene product] [HTRIdb; PMID 17531812]
- Egr1 (Early growth response protein 1) induces transcription of [this gene product] [ExTRI, GEREDB, NTNU.Curated; PMID 17922653]
- Foxp1 induces transcription of [this gene product] [Pavlidis2021; PMID 21655267]
- Hmga1 (High mobility group protein HMG-I/HMG-Y) induces transcription of [this gene product] [ExTRI, GEREDB, TRRUST, DoRothEA confidence D; PMID 15713121]
- Lef1 (Lymphoid enhancer-binding factor 1) induces transcription of [this gene product] [ExTRI, GOA, NTNU.Curated, Pavlidis2021, RegNetwork, TRED, TRRUST, DoRothEA confidence A; PMID 12244173]
- Transcription factors without a cited paper, each induces transcription of [this gene product]: Gata3 [TFactS]
- Phosphorylation at Ser365 by Prkdc [PhosphoSite]

Target: Rag2
Identifier: P21784
Protein name: V(D)J recombination-activating protein 2